Novobiocin biosynthesis in Takifugu rubripes
Subsystem of Path2Models BMID000000141467, a genome-scale metabolic model of Takifugu rubripes. It holds 1 reaction and 5 genes.
The model assigns no subsystems; reactions are grouped by the KEGG pathway of their KEGG reaction, so a group may be only a fragment of its pathway. Arrows are two-way because the pipeline did not curate directions.

1. L-tyrosine:2-oxoglutarate aminotransferase, EC 2.6.1.1, 2.6.1.5, 2.6.1.57, 2.6.1.9
   2-oxoglutarate + L-tyrosine zwitterion ⇌ 3-(4-hydroxyphenyl)pyruvate + L-glutamate  (intracellular)
   Genes: tat or LOC101061054 or got1 or LOC101072642 or LOC101072153

Genes: tat, LOC101061054, got1, LOC101072642, LOC101072153